Cobalamine/B12 biosynthesis in Cellulomonas fimi ATCC 484

Genome GCF_000212695.1 (Actinomycetota); 3 of 24 orthologous groups present.

- CysG, Uroporphyrinogen-III C-methyltransferase (COG0007; EC 2.1.1.107): CELF_RS06355 (WP_126297679.1, 440 aa), CELF_RS10705 (WP_126297736.1, 426 aa)
- CobL, Precorrin-6B methylase 2 (COG2242; EC 2.1.1.132): CELF_RS19675 (WP_013772245.1, 180 aa)
- SirB, Sirohydrochlorin ferrochelatase (COG2138; EC 4.99.1.3): CELF_RS06365 (WP_013770429.1, 252 aa)
Not found in this genome: CobF (COG2243), CobJ (COG1010), CobM (COG2875), CobK (COG2099), CobL (COG2241), CobH (COG2082), CobB (COG1797), CobN (COG1429), CobT2 (COG4547), BtuR (COG2109), PduO (COG2096), CobQ (COG1492), CbiB (COG1270), CobY (COG2266), CobU (COG2087), CobS (COG0368), CbiK (COG4822), CbiG (COG2073), CbiD (COG1903), CobT (COG2038), CbiZ (COG1865)
